One subsystem of Corynebacterium-Pseudopelargi (paromita98/RECONSTRUCTION-OF-GENOME-SCALE-METABOLIC-MODEL), a genome-scale metabolic model of Corynebacterium pseudopelargi: 4 reactions and 3 genes.

1. L-Cysteine hydrogen-sulfide-lyase (deaminating; pyruvate-forming), EC 4.4.1.1, 4.2.1.15
   H2O + L-Cysteine -> H+ + Pyruvate + NH3 + H2S  (cytosol)
   Genes: NZ_CP033898_1_538592_539713

2. L-homocysteine hydrogen-sulfide-lyase, EC 4.4.1.2
   Homocysteine <-> H+ + H2S + 2-Aminobut-2-enoate  (cytosol)
   Genes: NZ_CP033898_1_1880594_1881892 or NZ_CP033898_1_538565_539707

3. 2-Aminobut-2-enoate aminohydrolase (spontaneous), EC 4.4.1.1, 4.2.1.15
   H2O + 2-Aminobut-2-enoate -> NH3 + 2-Oxobutyrate  (cytosol)
   Genes: NZ_CP033898_1_538592_539713

4. L-homocysteine hydrogen-sulfide-lyase (deaminating; 2-oxobutanoate-forming), EC 4.4.1.2
   H2O + Homocysteine -> H+ + NH3 + 2-Oxobutyrate + H2S  (cytosol)
   Genes: NZ_CP033898_1_1880594_1881892 or NZ_CP033898_1_538565_539707

Subsystem: hydrogen sulfide biosynthesis II (mammalian)